A KEGG organism pathway
Organism: Sphingorhabdus sp. YGSMI21 (Prokaryotes > Bacteria > Alphaproteobacteria > Sphingorhabdus)
The steps and any description are KEGG's general ones. This genome's genes are matched to them by orthology.

## Reaction sequence 1
1. Acetyl-CoA + Oxaloacetate <=> Citrate. Citrate + CoA <=> Acetyl-CoA + H2O + Oxaloacetate (R00351, EC 2.3.3.1). Catalysed by citrate synthase: CHN51_16825.
2. Citrate <=> Isocitrate. Citrate <=> cis-Aconitate + H2O (R01325, EC 4.2.1.3). Catalysed by aconitate hydratase A / 2-methylisocitrate dehydratase: acnA (CHN51_01570). Then: Isocitrate <=> cis-Aconitate + H2O (R01900, EC 4.2.1.3). Catalysed by aconitate hydratase A / 2-methylisocitrate dehydratase: acnA. Alternatively: Citrate <=> Isocitrate (R01324, EC 4.2.1.3). Catalysed by aconitate hydratase A / 2-methylisocitrate dehydratase: acnA.
3. Isocitrate => 2-Oxoglutarate. Isocitrate + NADP+ <=> Oxalosuccinate + NADPH + H+ (R01899, EC 1.1.1.42). Catalysed by isocitrate dehydrogenase: CHN51_17910. Then: Oxalosuccinate <=> 2-Oxoglutarate + CO2 (R00268, EC 1.1.1.42). Catalysed by isocitrate dehydrogenase: CHN51_17910. Alternatively: Isocitrate + NADP+ <=> 2-Oxoglutarate + CO2 + NADPH + H+ (R00267, EC 1.1.1.42). Catalysed by isocitrate dehydrogenase: CHN51_17910.
4. 2-Oxoglutarate + Enzyme N6-(lipoyl)lysine => [Dihydrolipoyllysine-residue succinyltransferase] S-succinyldihydrolipoyllysine. 2-Oxoglutarate + Thiamin diphosphate <=> 3-Carboxy-1-hydroxypropyl-ThPP + CO2 (R00621, EC 1.2.4.2). Catalysed by 2-oxoglutarate dehydrogenase E1 component: CHN51_04630. Then: 3-Carboxy-1-hydroxypropyl-ThPP + Enzyme N6-(lipoyl)lysine <=> [Dihydrolipoyllysine-residue succinyltransferase] S-succinyldihydrolipoyllysine + Thiamin diphosphate (R03316, EC 1.2.4.2). Catalysed by 2-oxoglutarate dehydrogenase E1 component: CHN51_04630. Alternatively: 2-Oxoglutarate + Enzyme N6-(lipoyl)lysine <=> [Dihydrolipoyllysine-residue succinyltransferase] S-succinyldihydrolipoyllysine + CO2 (R01700, EC 1.2.4.2). Catalysed by 2-oxoglutarate dehydrogenase E1 component: CHN51_04630.
5. [Dihydrolipoyllysine-residue succinyltransferase] S-succinyldihydrolipoyllysine <=> Succinyl-CoA + Enzyme N6-(dihydrolipoyl)lysine. Succinyl-CoA + Enzyme N6-(dihydrolipoyl)lysine <=> CoA + [Dihydrolipoyllysine-residue succinyltransferase] S-succinyldihydrolipoyllysine (R02570, EC 2.3.1.61). Catalysed by 2-oxoglutarate dehydrogenase E2 component (dihydrolipoamide succinyltransferase): CHN51_04625.
6. Enzyme N6-(dihydrolipoyl)lysine <=> Enzyme N6-(lipoyl)lysine. Enzyme N6-(dihydrolipoyl)lysine + NAD+ <=> Enzyme N6-(lipoyl)lysine + NADH + H+ (R07618, EC 1.8.1.4). Catalysed by dihydrolipoyl dehydrogenase: lpdA (CHN51_04620), lpdA (CHN51_15220), CHN51_15975.
- Alternative to steps 4-5: 2-Oxoglutarate <=> Succinyl-CoA. 2 Reduced ferredoxin + Succinyl-CoA + CO2 + 2 H+ <=> 2 Oxidized ferredoxin + 2-Oxoglutarate + CoA (R01197, EC 1.2.7.11, 1.2.7.3). Catalysed by 2-oxoglutarate/2-oxoacid ferredoxin oxidoreductase subunit alpha: CHN51_17585; 2-oxoglutarate/2-oxoacid ferredoxin oxidoreductase subunit beta: CHN51_17580.
7. Succinyl-CoA <=> Succinate. ATP + Succinate + CoA <=> ADP + Orthophosphate + Succinyl-CoA (R00405, EC 6.2.1.5). Catalysed by succinyl-CoA synthetase alpha subunit: CHN51_04640; succinyl-CoA synthetase beta subunit: CHN51_06125.
8. Succinate <=> Fumarate. Quinone + Succinate <=> Hydroquinone + Fumarate (R02164, EC 1.3.5.1). Catalysed by succinate dehydrogenase flavoprotein subunit: CHN51_14080; succinate dehydrogenase iron-sulfur subunit: CHN51_04675; succinate dehydrogenase cytochrome b subunit: sdhC (CHN51_14070); succinate dehydrogenase membrane anchor subunit: sdhD (CHN51_14075).
9. Fumarate <=> (S)-Malate. (S)-Malate <=> Fumarate + H2O (R01082, EC 4.2.1.2). Catalysed by fumarate hydratase, class I: CHN51_11465; fumarate hydratase, class II: fumC (CHN51_09980).
10. (S)-Malate <=> Oxaloacetate. (S)-Malate + NAD+ <=> Oxaloacetate + NADH + H+ (R00342, EC 1.1.1.37). Catalysed by malate dehydrogenase: mdh (CHN51_04650).

## Reaction sequence 2
1. Pyruvate + Thiamin diphosphate => 2-(alpha-Hydroxyethyl)thiamine diphosphate. Pyruvate + Thiamin diphosphate <=> 2-(alpha-Hydroxyethyl)thiamine diphosphate + CO2 (R00014, EC 1.2.4.1). Catalysed by pyruvate dehydrogenase E1 component subunit alpha: pdhA (CHN51_16400); pyruvate dehydrogenase E1 component subunit beta: CHN51_16395.
2. 2-(alpha-Hydroxyethyl)thiamine diphosphate + Enzyme N6-(lipoyl)lysine <=> [Dihydrolipoyllysine-residue acetyltransferase] S-acetyldihydrolipoyllysine + Thiamin diphosphate (R03270, EC 1.2.4.1). Catalysed by pyruvate dehydrogenase E1 component subunit alpha: pdhA; pyruvate dehydrogenase E1 component subunit beta: CHN51_16395.
3. [Dihydrolipoyllysine-residue acetyltransferase] S-acetyldihydrolipoyllysine <=> Acetyl-CoA + Enzyme N6-(dihydrolipoyl)lysine. Acetyl-CoA + Enzyme N6-(dihydrolipoyl)lysine <=> CoA + [Dihydrolipoyllysine-residue acetyltransferase] S-acetyldihydrolipoyllysine (R02569, EC 2.3.1.12). Catalysed by pyruvate dehydrogenase E2 component (dihydrolipoyllysine-residue acetyltransferase): CHN51_15230.
- Alternative to steps 1-3: Pyruvate => Acetyl-CoA. Pyruvate + CoA + NAD+ <=> Acetyl-CoA + CO2 + NADH + H+ (R00209, EC 1.2.1.104). Catalysed by pyruvate dehydrogenase E1 component subunit alpha: pdhA; pyruvate dehydrogenase E1 component subunit beta: CHN51_16395; dihydrolipoyl dehydrogenase: lpdA, CHN51_15975; pyruvate dehydrogenase E2 component (dihydrolipoyllysine-residue acetyltransferase): CHN51_15230. Alternatively: 2 Reduced ferredoxin + Acetyl-CoA + CO2 + 2 H+ <=> 2 Oxidized ferredoxin + Pyruvate + CoA (R01196, EC 1.2.7.11). Catalysed by 2-oxoglutarate/2-oxoacid ferredoxin oxidoreductase subunit alpha: CHN51_17585; 2-oxoglutarate/2-oxoacid ferredoxin oxidoreductase subunit beta: CHN51_17580.
4. Enzyme N6-(dihydrolipoyl)lysine <=> Enzyme N6-(lipoyl)lysine. Reaction R07618 (lpdA, CHN51_15975), as in step 6 of reaction sequence 1.

## Further reactions
- Oxaloacetate => Phosphoenolpyruvate. ATP + Oxaloacetate <=> ADP + Phosphoenolpyruvate + CO2 (R00341, EC 4.1.1.49). Catalysed by phosphoenolpyruvate carboxykinase (ATP): CHN51_16050.

Name of this pathway: Citrate cycle (TCA cycle) - Sphingorhabdus sp. YGSMI21
KEGG pathway sphy00020
Class: Metabolism > Carbohydrate metabolism

## Modules complete in this genome
- Citrate cycle, first carbon oxidation, oxaloacetate => 2-oxoglutarate (M00010)
- Citrate cycle, second carbon oxidation, 2-oxoglutarate => oxaloacetate (M00011)
- Gluconeogenesis, oxaloacetate => fructose-6P (M00003)
- Citrate cycle (TCA cycle, Krebs cycle) (M00009)
- Pyruvate oxidation, pyruvate => acetyl-CoA (M00307)
